Organism: Quercus lobata
Source: MapMan bin assignment (PLAZA 5.0)

Genes assigned to this bin (1):
- QL06p001136

MapMan bin: RNA biosynthesis > transcriptional regulation > transcriptional repression > PPD-KIX repressor complex > component PEAPOD
Identifier: 15.5.51.7.1
Parent bin: RNA biosynthesis > transcriptional regulation > transcriptional repression > PPD-KIX repressor complex
